Organism: Phnomibacter ginsenosidimutans. Proteins placed by automatic annotation (unreviewed entries).

Sub-pathway: 5,6,7,8-tetrahydrofolate from 7,8-dihydrofolate
Step 1 of 1: dihydrofolate reductase (EC 1.5.1.3). Genes: GLV81_10800 (A0A6I6GAA7)
  (6S)-5,6,7,8-tetrahydrofolate + NADP(+) = 7,8-dihydrofolate + NADPH + H(+) [RHEA:15009]

Not placed at a step:
Other members. Genes: folK (GLV81_09145, A0A6I6GN97)

Pathway: tetrahydrofolate biosynthesis (cofactor biosynthesis) in Phnomibacter ginsenosidimutans.
